LOC105178556 targets
Sesamum indicum, PlantRegMap

Product: squamosa promoter-binding-like protein 4
Method: promoter scan with the factor's binding motif, no further support

Genes with the motif in their promoter (239):
LOC105174082, LOC105179431, LOC105164443, LOC105168936, LOC105159221, LOC105178761, LOC105180278, LOC105175876, LOC105156645, LOC105161688, LOC105161053, LOC105157455, LOC105174684, LOC105163868, LOC105171166, LOC105177808, LOC105171720, LOC105175063, LOC105156998, LOC105177577, LOC105160848, LOC105166093, LOC105157206, LOC105167732, LOC105159531,
LOC105174843, LOC105164000, LOC105169303, LOC105167744, LOC105176845, LOC105165733, LOC105179922, LOC105165784, LOC105176055, LOC105162283, LOC105167517, LOC105177237, LOC105169295, LOC105167471, LOC105163281, LOC105165171, LOC105175748, LOC105157045, LOC105175375, LOC105172376, LOC105169570, LOC105174003, LOC105166588, LOC105166676, LOC105159028,
LOC105156300, LOC105162733, LOC105167837, LOC105176571, LOC105172785, LOC105168032, LOC105171997, LOC105160178, LOC105157159, LOC105167833, LOC105157410, LOC105172690, LOC105177051, LOC105179393, LOC105169164, LOC105162981, LOC105156357, LOC105177672, LOC105174419, LOC105173988, LOC105179509, LOC105156811, LOC105155506, LOC105175747, TRNAD-GUC,
LOC105179461, LOC105161451, LOC105164799, LOC105175710, LOC105162656, LOC105159529, LOC105179451, LOC105162377, LOC105171973, LOC105166350, LOC105178652, LOC105175127, LOC105167981, LOC105168510, LOC105172923, LOC105159477, LOC105171081, LOC105155994, LOC105166226, LOC105172722, LOC105156812, LOC105180004, LOC105175123, LOC105179457, LOC105157874,
LOC105158056, LOC105163999, LOC105163095, LOC105165389, LOC105163477, LOC105178337, LOC105167131, LOC105158516, LOC105155919, LOC105161950, LOC105169449, LOC105167619, LOC105174795, LOC105160828, LOC105167910, LOC105169252, LOC105177578, LOC105172637, LOC105179845, LOC105162901, LOC105179270, LOC105167076, LOC105162765, LOC105175147, LOC105156448,
LOC105158929, LOC105175434, LOC105169500, LOC105162707, LOC105159070, LOC105168857, LOC105165292, LOC105157402, LOC105162224, LOC105165734, LOC105159266, LOC105161138, LOC105179124, LOC105158001, LOC105167818, LOC105159919, LOC105165369, LOC105171580, LOC105165920, LOC105157741, LOC105165163, LOC105170846, LOC105166194, LOC105172181, LOC105170553,
LOC105163455, LOC105169571, LOC105172782, LOC105174856, LOC105168737, LOC105157614, LOC105167463, LOC105163820, LOC105161328, LOC105156224, LOC105168860, LOC105177360, LOC105178500, LOC105178333, LOC105164798, LOC105156763, LOC105165179, LOC105167140, LOC105167487, LOC105159236, LOC105168511, LOC105175614, LOC105177739, LOC105174763, LOC105170743,
LOC105158855, LOC105172434, LOC105179252, LOC105179842, LOC105158347, LOC105158699, LOC105170487, LOC105172725, LOC105177255, LOC105172621, LOC105173079, LOC105176807, LOC105171915, LOC105159025, LOC105164758, LOC105166303, LOC105170053, LOC105177147, LOC105173937, LOC105161124, LOC105178698, LOC105175590, LOC105162130, LOC105172438, LOC105170041,
LOC105161310, LOC105163543, LOC105177428, LOC105173221, LOC105160735, LOC105176924, LOC105179251, LOC105162984, LOC105168431, LOC105171607, LOC105165391, LOC105167234, LOC105167841, LOC105156624, LOC105164031, LOC105168502, LOC105165719, LOC105178352, LOC105178414, LOC105158016, LOC105177774, LOC105177257, LOC105174514, LOC105175415, LOC105174560,
LOC105165275, LOC105159320, LOC105168533, LOC105162306, LOC105177948, LOC105164459, LOC105175493, LOC105169121, LOC105167476, LOC105171391, LOC105159558, LOC105169582, LOC105172691, TRNAQ-CUG
